One subsystem of Path2Models BMID000000141901, a genome-scale metabolic model of Cupriavidus pinatubonensis (strain JMP134 / LMG 1197): 21 reactions and 41 genes.
The model assigns no subsystems; reactions are grouped by the KEGG pathway of their KEGG reaction, so a group may be only a fragment of its pathway. Arrows are two-way because the pipeline did not curate directions.

reaction | equation | compartment | EC | gene rule | PMID
R07765 | H(+) + NADH(2-) + (2E)-Octadecenoyl-[acp] <-> Octadecanoyl-[acyl-carrier protein] + NAD(+) | intracellular | 1.3.1.93 | Reut_A0628 or Reut_A2130 | -
Acyl-[acyl-carrier-protein],hydrogen-donor:oxygen oxidoreductase | Oleoyl-[acyl-carrier protein] + 2 H2O + an oxidized electron acceptor <-> Octadecanoyl-[acyl-carrier protein] + AH2 + dioxygen | intracellular | 1.14.19.2 | Reut_A2738 | -
steroyl-CoA,hydrogen-donor:oxygen oxidoreductase | 2 H(+) + 2 ferrocytochrome b5 + stearoyl-CoA(4-) + dioxygen <-> 2 ferricytochrome b5 + 2 H2O + oleoyl-CoA(4-) | intracellular | 1.14.19.1 | Reut_A2738 or MetaCyc_GIW3_2470_MONOMER or MetaCyc_GIW3_2785_MONOMER | -
Oleoyl-CoA hydrolase | H2O + oleoyl-CoA(4-) <-> H(+) + CoA + oleate | intracellular | 3.1.2.-, 3.1.2.2, 3.1.2.20 | Reut_A1384 | -
R07764 | H2O + (2E)-Octadecenoyl-[acp] <-> 3-Hydroxyoctadecanoyl-[acp] | intracellular | 4.2.1.134 | Reut_A1870 | -
R07763 | H(+) + 3-Oxostearoyl-[acp] + NADPH <-> 3-Hydroxyoctadecanoyl-[acp] + NADP(+) | intracellular | 1.1.1.100 | Reut_A1570 or Reut_A1622 or Reut_A2263 or Reut_A2505 or Reut_A2616 or Reut_A2858 or Reut_B3486 or Reut_B3848 or Reut_B3871 or Reut_B3935 or Reut_B4170 or Reut_B4557 or Reut_B4754 or Reut_C6224 or Reut_C6276 or Reut_C6315 or Reut_C6404 | -
R07759 | H(+) + 3-oxooctadecanoyl-CoA(4-) + NADPH <-> 3-hydroxyoctadecanoyl-CoA(4-) + NADP(+) | intracellular | 1.1.1.-, 1.1.1.211, 1.1.1.330 | Reut_A1570 or Reut_A1622 or Reut_A2263 or Reut_A2505 or Reut_A2616 or Reut_A2858 or Reut_B3486 or Reut_B3848 or Reut_B3871 or Reut_B3935 or Reut_B4170 or Reut_B4557 or Reut_B4754 or Reut_C6224 or Reut_C6276 or Reut_C6315 or Reut_C6404 | -
R07760 | H2O + trans-2-octadecenoyl-CoA(4-) <-> 3-hydroxyoctadecanoyl-CoA(4-) | intracellular | 4.2.1.-, 4.2.1.134, 4.2.1.17, 4.2.1.74 | - | -
R07762 | CO(2) + 3-Oxostearoyl-[acp] + holo-[acyl-carrier protein] <-> carboxyacetyl-[acyl-carrier protein] + palmitoyl-[acyl-carrier protein] | intracellular | 2.3.1.179, 2.3.1.199, 2.3.1.41 | Reut_A2261 or Reut_B3927 | -
R08273 | H2O + (13Z,16Z)-Docosadi-13,16-enoyl-CoA <-> 2 H(+) + CoA + 13,16-Docosadienoic acid | intracellular | 3.1.2.- | Reut_B4040 | -
Palmitoyl-CoA hydrolase | H2O + palmitoyl-CoA <-> H(+) + palmitate + CoA | intracellular | 3.1.2.2, 3.1.2.22 | Reut_A0451 or Reut_A1384 or Reut_A0260 or Reut_A2994 or Reut_A3057 or Reut_B3549 or Reut_B3565 or Reut_B3605 or Reut_B4042 or Reut_B4155 or Reut_B4758 or Reut_C6056 or Reut_C6065 or Reut_C6185 or Reut_D6480 | -
Stearoyl-CoA hydrolase | H2O + stearoyl-CoA(4-) <-> H(+) + CoA + stearate | intracellular | 3.1.2.2, 3.1.2.20 | Reut_A1384 | -
R08188 | H(+) + CoA + nervonate <-> (Z)-15-tetracosenoyl-CoA + H2O | intracellular | 3.1.2.- | Reut_B4040 | -
R08187 | H(+) + erucate + CoA <-> (13Z)-docos-13-enoyl-CoA + H2O | intracellular | 3.1.2.- | Reut_B4040 | -
R08186 | H(+) + CoA + gondoate <-> (11Z)-eicos-11-enoyl-CoA + H2O | intracellular | 3.1.2.- | Reut_B4040 | -
R08185 | H(+) + CoA + lignocerate <-> tetracosanoyl-CoA + H2O | intracellular | 3.1.2.- | Reut_B4040 | -
R08184 | H(+) + CoA + behenate <-> behenoyl-CoA + H2O | intracellular | 3.1.2.- | Reut_B4040 | -
R08191 | H2O + (7Z,10Z,13Z,16Z)-Docosatetraenoyl-CoA <-> 2 H(+) + CoA + adrenic acid | intracellular | 3.1.2.- | Reut_B4040 | -
R08190 | H2O + (11Z,14Z)-icosa-11,14-dienoyl-CoA <-> H(+) + eicosadienoate + CoA | intracellular | 3.1.2.- | Reut_B4040 | -
R08189 | H2O + (7Z,10Z,13Z,16Z,19Z)-Docosapentaenoyl-CoA <-> 2 H(+) + CoA + all-cis-7,10,13,16,19-docosapentaenoate | intracellular | 3.1.2.- | Reut_B4040 | -
R08192 | H2O + eicosatrienoyl-CoA <-> H(+) + CoA + eicosatrienoate | intracellular | 3.1.2.- | Reut_B4040 | -

Subsystem: Biosynthesis of unsaturated fatty acids